External stimuli response > toxic compounds
Capsicum annuum, MapMan bin assignment (PLAZA 5.0)

Identifier: 26.7
Parent bin: External stimuli response
Child terms with annotated genes: External stimuli response > toxic compounds > heavy metal (6); External stimuli response > toxic compounds > arsenic (9)

External stimuli response > toxic compounds > heavy metal (6):
- CAN.G405.1
- CAN.G1725.3
- CAN.G394.56
- CAN.G326.9
- CAN.G739.12
- CAN.G111.42

External stimuli response > toxic compounds > arsenic (9):
CAN.G1047.1, CAN.G134.74, CAN.G890.20, CAN.G1928.1, CAN.G1251.4, CAN.G350.55, CAN.G186.29, CAN.G1274.17, CAN.G22.49
